Receptor: ALK
Organism: Sus scrofa

Ligands in cell-cell communication lists:
1. ALKAL1: listed by ConnectomeDB2025; inferred from the human pair; PMID 26630010, 34646012
2. ALKAL2: listed by ConnectomeDB2025; inferred from the human pair; PMID 26630010, 34646012
3. MDK: listed by ConnectomeDB2025; inferred from the human pair; PMID 12122009
4. PTN (Pleiotrophin): listed by ConnectomeDB2025; inferred from the human pair; PMID 11278720